# Lipid metabolism > lipid degradation > triacylglycerol lipase activities > diacyl-/triacylglycerol lipase activities > lipase (ATGL)

Organism: Panicum hallii
Source: MapMan bin assignment (PLAZA 5.0)

Genes assigned to this bin (1):
- Pahal.8G202400

Identifier: 5.7.1.2.4
Parent bin: Lipid metabolism > lipid degradation > triacylglycerol lipase activities > diacyl-/triacylglycerol lipase activities
